Pathway: Biosynthesis of various antibiotics - Parafrankia sp. EAN1pec
KEGG pathway fre00998
Organism: Parafrankia sp. EAN1pec (Prokaryotes > Bacteria > Actinomycetota > Parafrankia)
Genes are placed on KEGG's reference pathway by orthology. The organism may not use every step.
Class: Metabolism > Biosynthesis of other secondary metabolites

Reactions
- Anthraniloyl-CoA => 2-Methylquinolin-4-ol. Anthraniloyl-CoA + 2 Malonyl-CoA <=> 2-Methylquinolin-4-ol + 3 CO2 + 3 CoA (R12049, EC 2.3.1.-). Catalysed by acyl carrier protein: Franean1_1263, Franean1_3968, Franean1_5351, Franean1_5755, Franean1_6430.
- 1-Deoxypentalenate => Pentalenate. 1-Deoxypentalenate + Reduced ferredoxin + Oxygen <=> Pentalenate + Oxidized ferredoxin + H2O (R10158, EC 1.14.15.11). Catalysed by pentalenic acid synthase: Franean1_3470, Franean1_3475.
